Pathway: Phenylalanine, tyrosine and tryptophan biosynthesis - Caulobacter flavus
KEGG pathway cfh00400
Organism: Caulobacter flavus (Prokaryotes > Bacteria > Alphaproteobacteria > Caulobacter)
Derived from the reference map by orthology, which does not show that the pathway is active here.
Class: Metabolism > Amino acid metabolism

## Shikimate pathway, phosphoenolpyruvate + erythrose-4P => chorismate (module M00022, complete in this genome)
1. Phosphoenolpyruvate + D-Erythrose 4-phosphate => 2-Dehydro-3-deoxy-D-arabino-heptonate 7-phosphate. Phosphoenolpyruvate + D-Erythrose 4-phosphate + H2O <=> 2-Dehydro-3-deoxy-D-arabino-heptonate 7-phosphate + Orthophosphate (R01826, EC 2.5.1.54). Catalysed by 3-deoxy-7-phosphoheptulonate synthase: C1707_20830, C1707_23310.
2. 2-Dehydro-3-deoxy-D-arabino-heptonate 7-phosphate => 3-Dehydroquinate. 2-Dehydro-3-deoxy-D-arabino-heptonate 7-phosphate <=> 3-Dehydroquinate + Orthophosphate (R03083, EC 4.2.3.4). Catalysed by 3-dehydroquinate synthase: C1707_10125.
3. 3-Dehydroquinate <=> 3-Dehydroshikimate. 3-Dehydroquinate <=> 3-Dehydroshikimate + H2O (R03084, EC 4.2.1.10). Catalysed by 3-dehydroquinate dehydratase II: C1707_17665.
4. 3-Dehydroshikimate <=> Shikimate. Shikimate + NADP+ <=> 3-Dehydroshikimate + NADPH + H+ (R02413, EC 1.1.1.25). Catalysed by shikimate dehydrogenase: aroE (C1707_05755).
5. Shikimate => Shikimate 3-phosphate. ATP + Shikimate <=> ADP + Shikimate 3-phosphate (R02412, EC 2.7.1.71). Catalysed by shikimate kinase: C1707_10130.
6. Shikimate 3-phosphate <=> 5-O-(1-Carboxyvinyl)-3-phosphoshikimate. Phosphoenolpyruvate + Shikimate 3-phosphate <=> Orthophosphate + 5-O-(1-Carboxyvinyl)-3-phosphoshikimate (R03460, EC 2.5.1.19). Catalysed by 3-phosphoshikimate 1-carboxyvinyltransferase: aroA (C1707_06225).
7. 5-O-(1-Carboxyvinyl)-3-phosphoshikimate => Chorismate. 5-O-(1-Carboxyvinyl)-3-phosphoshikimate <=> Chorismate + Orthophosphate (R01714, EC 4.2.3.5). Catalysed by chorismate synthase: C1707_25545.

## Tryptophan biosynthesis, chorismate => tryptophan (module M00023, complete in this genome)
1. Chorismate => Anthranilate. Chorismate + Ammonia <=> Anthranilate + Pyruvate + H2O (R00985, EC 4.1.3.27). Catalysed by anthranilate synthase component I: trpE (C1707_18600); anthranilate synthase component II: C1707_18615. Alternatively: Chorismate + L-Glutamine <=> Anthranilate + Pyruvate + L-Glutamate (R00986, EC 4.1.3.27). Catalysed by anthranilate synthase component I: trpE; anthranilate synthase component II: C1707_18615.
2. Anthranilate <=> N-(5-Phospho-D-ribosyl)anthranilate. N-(5-Phospho-D-ribosyl)anthranilate + Diphosphate <=> Anthranilate + 5-Phospho-alpha-D-ribose 1-diphosphate (R01073, EC 2.4.2.18). Catalysed by anthranilate phosphoribosyltransferase: trpD (C1707_18620).
3. N-(5-Phospho-D-ribosyl)anthranilate <=> 1-(2-Carboxyphenylamino)-1-deoxy-D-ribulose 5-phosphate (R03509, EC 5.3.1.24). Catalysed by phosphoribosylanthranilate isomerase: C1707_07410.
4. 1-(2-Carboxyphenylamino)-1-deoxy-D-ribulose 5-phosphate <=> Indoleglycerol phosphate. 1-(2-Carboxyphenylamino)-1-deoxy-D-ribulose 5-phosphate <=> Indoleglycerol phosphate + CO2 + H2O (R03508, EC 4.1.1.48). Catalysed by indole-3-glycerol phosphate synthase: C1707_18625.
5. Indoleglycerol phosphate <=> L-Tryptophan. L-Serine + Indoleglycerol phosphate <=> L-Tryptophan + D-Glyceraldehyde 3-phosphate + H2O (R02722, EC 4.2.1.20). Catalysed by tryptophan synthase alpha chain: C1707_07400; tryptophan synthase beta chain: trpB (C1707_07405).

## Further reactions
Prephenate => Phenylpyruvate. Prephenate <=> Phenylpyruvate + H2O + CO2 (R01373, EC 4.2.1.51). Catalysed by prephenate dehydratase: C1707_03030.
Phenylpyruvate <=> L-Phenylalanine. L-Phenylalanine + 2-Oxoglutarate <=> Phenylpyruvate + L-Glutamate (R00694, EC 2.6.1.1, 2.6.1.9). Catalysed by aspartate aminotransferase: C1707_23685; histidinol-phosphate aminotransferase: C1707_12045, hisC (C1707_13365).
Prephenate <=> 3-(4-Hydroxyphenyl)pyruvate. Prephenate + NAD+ <=> 3-(4-Hydroxyphenyl)pyruvate + CO2 + NADH + H+ (R01728, EC 1.3.1.12). Catalysed by cyclohexadieny/prephenate dehydrogenase: C1707_12040.
3-(4-Hydroxyphenyl)pyruvate <=> L-Tyrosine. L-Tyrosine + 2-Oxoglutarate <=> 3-(4-Hydroxyphenyl)pyruvate + L-Glutamate (R00734, EC 2.6.1.1, 2.6.1.9). Catalysed by aspartate aminotransferase: C1707_23685; histidinol-phosphate aminotransferase: C1707_12045, hisC.
L-Arogenate => L-Tyrosine. L-Arogenate + NAD+ <=> L-Tyrosine + CO2 + NADH + H+ (R00732, EC 1.3.1.43). Catalysed by cyclohexadieny/prephenate dehydrogenase: C1707_12040.
L-Arogenate => L-Phenylalanine. L-Arogenate <=> L-Phenylalanine + H2O + CO2 (R00691, EC 4.2.1.51). Catalysed by prephenate dehydratase: C1707_03030.
3-Dehydroshikimate => 3,4-Dihydroxybenzoate. 3-Dehydroshikimate <=> 3,4-Dihydroxybenzoate + H2O (R01627, EC 4.2.1.118). Catalysed by 3-dehydroshikimate dehydratase: C1707_09830.
Shikimate <=> 3-Dehydroshikimate. Shikimate + PQQ <=> 3-Dehydroshikimate + PQQH2 (R02415, EC 1.1.5.8). Catalysed by quinate dehydrogenase (quinone): C1707_10140.
Indoleglycerol phosphate <=> Indole. Indoleglycerol phosphate <=> Indole + D-Glyceraldehyde 3-phosphate (R02340, EC 4.2.1.20). Catalysed by tryptophan synthase alpha chain: C1707_07400; tryptophan synthase beta chain: trpB.
Indole => L-Tryptophan. L-Serine + Indole <=> L-Tryptophan + H2O (R00674, EC 4.2.1.20). Catalysed by tryptophan synthase alpha chain: C1707_07400; tryptophan synthase beta chain: trpB.
L-Phenylalanine => L-Tyrosine. Tetrahydrobiopterin + L-Phenylalanine + Oxygen <=> Dihydrobiopterin + L-Tyrosine + H2O (R01795, EC 1.14.16.1). Catalysed by phenylalanine-4-hydroxylase: C1707_19625.
Quinate <=> 3-Dehydroquinate. Quinate + PQQ <=> PQQH2 + 3-Dehydroquinate (R01873, EC 1.1.5.8). Catalysed by quinate dehydrogenase (quinone): C1707_10140.

## Modules complete in this genome
Shikimate pathway, phosphoenolpyruvate + erythrose-4P => chorismate (M00022)
Tryptophan biosynthesis, chorismate => tryptophan (M00023)
